MapMan bin: Vesicle trafficking > endocytic trafficking > clathrin-independent machinery
Species: Citrus clementina
Database: MapMan bin assignment (PLAZA 5.0)
Identifier: 22.4.5
Parent bin: Vesicle trafficking > endocytic trafficking
Child terms with annotated genes: Vesicle trafficking > endocytic trafficking > clathrin-independent machinery > adapter protein (Flotillin) (2)

Vesicle trafficking > endocytic trafficking > clathrin-independent machinery > adapter protein (Flotillin) (2):
LOC18054462 LOC18054461
